Organism: Cyprinodon variegatus. Proteins placed by automatic annotation (unreviewed entries).

Other members. Genes: ENSCVAG00000017877.1 (A0A3Q2EC59)

Pathway: steroid biosynthesis (lipid metabolism) in Cyprinodon variegatus.
